Osmoregulated periplasmic glucan (OPG) biosynthesis in Phycisphaera mikurensis NBRC 102666

Class: Glycan metabolism. Proteins placed by automatic annotation (unreviewed entries).

Other members. Genes: opgG (PSMK_20020, I0IFX3)
